One subsystem of EMBL GEMs Collinsella phocaeensis Marseille P3245, a genome-scale metabolic model of Collinsella phocaeensis Marseille P3245: 5 reactions and 3 genes.
The model file names no subsystems; reactions are grouped by the subsystem or pathway that their identifiers have in BiGG, VMH, KEGG or MetaCyc, so a group may be only a fragment of its pathway.

1. Acetoin dehydrogenase, EC 1.1.1.303
   Nicotinamide adenine dinucleotide + R Acetoin -> H+ + Nicotinamide adenine dinucleotide - reduced + Diacetyl  (cytosol)
   Genes: WP_072415248.1

2. Acetoin dehydrogenase
   Nicotinamide adenine dinucleotide phosphate + R Acetoin -> H+ + Nicotinamide adenine dinucleotide phosphate - reduced + Diacetyl  (cytosol)
   Genes: WP_072415248.1

3. Butyrate kinase, EC 2.7.2.7
   ATP + Butyrate (n-C4:0) -> ADP + Butanoyl phosphate  (cytosol)
   Genes: WP_072415620.1 or WP_072415625.1

4. Phosphate butyryltransferase, EC 2.3.1.19
   Butanoyl-CoA + Phosphate <-> Coenzyme A + Butanoyl phosphate  (cytosol)

5. HCO3 equilibration reaction, EC 4.2.1.1
   CO2 + H2O <-> H+ + Bicarbonate  (cytosol)
   Genes: none (spontaneous)

Subsystem: Butanoate metabolism